Organism: Citrullus lanatus subsp. vulgaris cv. Charleston Gray
Source: WatermelonCyc enzyme list, placed on PMN pathways by enzyme name (computationally predicted pathway/genome database)

Reactions in order:
1. L-aspartate + ATP => L-aspartyl-4-phosphate + ADP (EC 2.7.2.4)
   enzyme: aspartate kinase, encoded by CLCG01G007810, CLCG08G001130
2. L-aspartyl-4-phosphate + NADPH + H+ <=> L-aspartate 4-semialdehyde + phosphate + NADP+ (EC 1.2.1.11)
   enzyme: aspartate-semialdehyde dehydrogenase, encoded by CLCG07G005480
3. L-aspartate 4-semialdehyde + NAD(P)H + H+ => L-homoserine + NAD(P)+ (EC 1.1.1.3)
   enzyme: homoserine dehydrogenase, encoded by CLCG08G001130, CLCG03G014190

Genes (4): CLCG01G007810, CLCG08G001130, CLCG07G005480, CLCG03G014190

The pathway described above is: L-homoserine biosynthesis

Identifier: HOMOSERSYN-PWY
Pathway class: Other Amino Acid Biosynthesis
Part of: superpathway of L-threonine biosynthesis; superpathway of L-isoleucine biosynthesis I; superpathway of L-lysine, L-threonine and L-methionine biosynthesis II
Linked pathways: L-homoserine -> L-methionine biosynthesis I -> L-threonine biosynthesis; L-homoserine -> L-threonine biosynthesis -> L-methionine biosynthesis I; L-aspartate -> L-aspartate biosynthesis
Evidence in the reference record: experimental

Summary (from the reference record of this pathway):
General Background: The amino-acid L-aspartate is central to the synthesis of several other amino-acids (see superpathway of lysine, threonine and methionine biosynthesis II), amongst those are L-threonine and L-methionine. Both of these compounds are synthesized from L-homoserine via O-phospho-L-homoserine. The pathway presented here shows the conversion of L-aspartate into O-phospho-L-homoserine. Although this pathway is composed of three catalytic steps, in bacteria and plant, the first (EC 2.7.2.4) and third (EC 1.1.1.3) of these steps are catalyzed by a multifunctional enzyme [PMID 16216875].
